Organism: Saccharibacillus brassicae ATSA2, genome GCF_006542275.1 (Bacilli); 8 of 10 orthologous groups of one pathway present.

- ThrA, Homoserine dehydrogenase (COG0460; EC 1.1.1.3): FFV09_RS03945 (WP_246098464.1, 430 aa)
- MetA, Homoserine O-succinyltransferase (COG1897; EC 2.3.1.46): FFV09_RS17660 (WP_141449049.1, 317 aa)
- MetC, Cystathionine gamma-synthase (COG0626; EC 2.5.1.48): FFV09_RS17665 (WP_141449050.1, 394 aa), FFV09_RS17670 (WP_246098373.1, 442 aa)
- MET2, Homoserine O-acetyltransferase (COG2021; EC 2.3.1.31): FFV09_RS14480 (WP_141448479.1, 339 aa)
- MET17, O-acetylhomoserine sulfhydrylase (COG2873; EC 2.5.1.49): FFV09_RS07145 (WP_141447209.1, 431 aa)
- MetE, Methionine synthase II (cobalamin-independent) (COG0620; EC 2.1.1.14): FFV09_RS10355 (WP_141447764.1, 361 aa), FFV09_RS11485 (WP_141447950.1, 386 aa), FFV09_RS21060 (WP_141449664.1, 372 aa), FFV09_RS21065 (WP_141449665.1, 380 aa), FFV09_RS23365 (WP_141450140.1, 812 aa)
- MetH1, Methionine synthase I (cobalamin-dependent), methyltransferase domain (COG0646; EC 2.1.1.13): FFV09_RS23360 (WP_141450138.1, 635 aa)
- MetK, S-adenosylmethionine synthetase (COG0192; EC 2.5.1.6): FFV09_RS08385 (WP_141447413.1, 401 aa)
Not found in this genome: MetH2 (COG1410), MetK2 (COG1812)

Pathway or system: Methionine biosynthesis.
